N-acetylneuraminate metabolism in Planobispora rosea

Class: Amino-sugar metabolism. Proteins placed by automatic annotation (unreviewed entries).

Member: N-acylneuraminate cytidylyltransferase (EC 2.7.7.43). Genes: Pro02_21240 (A0A8J3WDB1)
  an N-acylneuraminate + CTP = a CMP-N-acyl-beta-neuraminate + diphosphate [RHEA:11344]
